DUMP biosynthesis in Cucurbita maxima

Class: Pyrimidine metabolism. Proteins placed by automatic annotation (unreviewed entries).

Sub-pathway: dUMP from dCTP (dUTP route)
Step 2 of 2: dUTP diphosphatase (EC 3.6.1.23). Genes: LOC111491919 (A0A6J1KC08)
  dUTP + H2O = dUMP + diphosphate + H(+) [RHEA:10248]
